Lipid metabolism > fatty acid biosynthesis > acetyl-CoA carboxylation > polymeric acetyl-CoA carboxylase complex > carboxyltransferase subunit alpha
Physcomitrium patens, MapMan bin assignment (PLAZA 5.0)

Identifier: 5.1.3.2.1
Parent bin: Lipid metabolism > fatty acid biosynthesis > acetyl-CoA carboxylation > polymeric acetyl-CoA carboxylase complex

Genes assigned to this bin (3):
- LOC112272799 (uncharacterized LOC112272799)
- LOC112274477 (uncharacterized LOC112274477)
- LOC112275096 (uncharacterized LOC112275096)
